AMP biosynthesis via salvage pathway in Austrofundulus limnaeus

Class: Purine metabolism. Proteins placed by automatic annotation (unreviewed entries).

Sub-pathway: AMP from adenine
Step 1 of 1: adenine phosphoribosyltransferase (EC 2.4.2.7). Genes: aprt (A0A2I4BWI1)
  AMP + diphosphate = 5-phospho-alpha-D-ribose 1-diphosphate + adenine [RHEA:16609]

Sub-pathway: AMP from adenosine
Step 1 of 1: adenosine kinase (EC 2.7.1.20). Genes: adkb (A0A2I4B5U2), adka (A0A2I4BL09)
  adenosine + ATP = AMP + ADP + H(+) [RHEA:20824]
